Pathway: RNA polymerase - Pseudoduganella lutea
KEGG pathway plue03020
Organism: Pseudoduganella lutea (Prokaryotes > Bacteria > Betaproteobacteria > Pseudoduganella)
Derived from the reference map by orthology, which does not show that the pathway is active here.
Only part of this genome's gene assignments is listed here.
Class: Genetic Information Processing > Transcription

Genes:
- rpoB (EWM63_11245): DNA-directed RNA polymerase subunit beta [K03043; EC 2.7.7.6]
- rpoC (EWM63_11240): DNA-directed RNA polymerase subunit beta' [K03046; EC 2.7.7.6]
- EWM63_19235: DNA-directed RNA polymerase subunit omega [K03060; EC 2.7.7.6]
